A KEGG organism pathway
Organism: Rhodobacter capsulatus (Prokaryotes > Bacteria > Alphaproteobacteria > Rhodobacter)
The steps and any description are KEGG's general ones. This genome's genes are matched to them by orthology.

Reaction sequence 1:
1) L-Aspartate => 4-Phospho-L-aspartate. ATP + L-Aspartate <=> ADP + 4-Phospho-L-aspartate (R00480, EC 2.7.2.4). Catalysed by aspartate kinase: lysC (RCAP_rcc00421).
2) 4-Phospho-L-aspartate => L-Aspartate 4-semialdehyde. L-Aspartate 4-semialdehyde + Orthophosphate + NADP+ <=> 4-Phospho-L-aspartate + NADPH + H+ (R02291, EC 1.2.1.11). Catalysed by aspartate-semialdehyde dehydrogenase: asd (RCAP_rcc02711).
3) L-Aspartate 4-semialdehyde => (2S,4S)-4-Hydroxy-2,3,4,5-tetrahydrodipicolinate. L-Aspartate 4-semialdehyde + Pyruvate <=> (2S,4S)-4-Hydroxy-2,3,4,5-tetrahydrodipicolinate + H2O (R10147, EC 4.3.3.7). Catalysed by 4-hydroxy-tetrahydrodipicolinate synthase: dapA (RCAP_rcc00379).
4) (2S,4S)-4-Hydroxy-2,3,4,5-tetrahydrodipicolinate => 2,3,4,5-Tetrahydrodipicolinate. 2,3,4,5-Tetrahydrodipicolinate + NAD+ + H2O <=> (2S,4S)-4-Hydroxy-2,3,4,5-tetrahydrodipicolinate + NADH + H+ (R04198, EC 1.17.1.8). Catalysed by 4-hydroxy-tetrahydrodipicolinate reductase: dapB (RCAP_rcc00275). Alternatively: 2,3,4,5-Tetrahydrodipicolinate + NADP+ + H2O <=> (2S,4S)-4-Hydroxy-2,3,4,5-tetrahydrodipicolinate + NADPH + H+ (R04199, EC 1.17.1.8). Catalysed by 4-hydroxy-tetrahydrodipicolinate reductase: dapB.
5) 2,3,4,5-Tetrahydrodipicolinate => N-Succinyl-2-L-amino-6-oxoheptanedioate. Succinyl-CoA + 2,3,4,5-Tetrahydrodipicolinate + H2O <=> CoA + N-Succinyl-2-L-amino-6-oxoheptanedioate (R04365, EC 2.3.1.117). Catalysed by 2,3,4,5-tetrahydropyridine-2,6-dicarboxylate N-succinyltransferase: dapD (RCAP_rcc00243).
6) N-Succinyl-2-L-amino-6-oxoheptanedioate <=> N-Succinyl-LL-2,6-diaminoheptanedioate. N-Succinyl-LL-2,6-diaminoheptanedioate + 2-Oxoglutarate <=> N-Succinyl-2-L-amino-6-oxoheptanedioate + L-Glutamate (R04475, EC 2.6.1.17). Catalysed by acetylornithine/N-succinyldiaminopimelate aminotransferase: argD (RCAP_rcc03135).
7) N-Succinyl-LL-2,6-diaminoheptanedioate => LL-2,6-Diaminoheptanedioate. N-Succinyl-LL-2,6-diaminoheptanedioate + H2O <=> Succinate + LL-2,6-Diaminoheptanedioate (R02734, EC 3.5.1.18). Catalysed by succinyl-diaminopimelate desuccinylase: dapE (RCAP_rcc03303).
8) LL-2,6-Diaminoheptanedioate <=> meso-2,6-Diaminoheptanedioate (R02735, EC 5.1.1.7). Catalysed by diaminopimelate epimerase: dapF (RCAP_rcc03476).
9) meso-2,6-Diaminoheptanedioate => L-Lysine. meso-2,6-Diaminoheptanedioate <=> L-Lysine + CO2 (R00451, EC 4.1.1.20). Catalysed by diaminopimelate decarboxylase: lysA (RCAP_rcc03171).

Further reactions:
meso-2,6-Diaminoheptanedioate => UDP-N-acetylmuramoyl-L-alanyl-gamma-D-glutamyl-meso-2,6-diaminopimelate. ATP + UDP-N-acetylmuramoyl-L-alanyl-D-glutamate + meso-2,6-Diaminoheptanedioate <=> ADP + Orthophosphate + UDP-N-acetylmuramoyl-L-alanyl-gamma-D-glutamyl-meso-2,6-diaminopimelate (R02788, EC 6.3.2.13). Catalysed by UDP-N-acetylmuramoyl-L-alanyl-D-glutamate--2,6-diaminopimelate ligase: murE (RCAP_rcc01481).
UDP-N-acetylmuramoyl-L-alanyl-gamma-D-glutamyl-meso-2,6-diaminopimelate => UDP-N-acetylmuramoyl-L-alanyl-D-glutamyl-6-carboxy-L-lysyl-D-alanyl-D-alanine. ATP + UDP-N-acetylmuramoyl-L-alanyl-gamma-D-glutamyl-meso-2,6-diaminopimelate + D-Alanyl-D-alanine <=> ADP + Orthophosphate + UDP-N-acetylmuramoyl-L-alanyl-D-glutamyl-6-carboxy-L-lysyl-D-alanyl-D-alanine (R04617, EC 6.3.2.10). Catalysed by UDP-N-acetylmuramoyl-tripeptide--D-alanyl-D-alanine ligase: murF (RCAP_rcc01482).
L-Homoserine <=> L-Aspartate 4-semialdehyde. L-Homoserine + NAD+ <=> L-Aspartate 4-semialdehyde + NADH + H+ (R01773, EC 1.1.1.3). Catalysed by homoserine dehydrogenase: hom (RCAP_rcc03061).
L-Homoserine <=> L-Aspartate 4-semialdehyde. L-Homoserine + NADP+ <=> L-Aspartate 4-semialdehyde + NADPH + H+ (R01775, EC 1.1.1.3). Catalysed by homoserine dehydrogenase: hom.

Compounds on the reference map, across all species:
Acetyl-CoA; 2-Oxoglutarate; L-Lysine; L-Aspartate; L-Homoserine; 2-Oxoadipate; L-Aspartate 4-semialdehyde; N6-(L-1,3-Dicarboxypropyl)-L-lysine; LL-2,6-Diaminoheptanedioate; meso-2,6-Diaminoheptanedioate; L-2-Aminoadipate; (R)-2-Hydroxybutane-1,2,4-tricarboxylate; 4-Phospho-L-aspartate; L-2-Amino-6-oxoheptanedioate; 2,3,4,5-Tetrahydrodipicolinate; (Z)-But-1-ene-1,2,4-tricarboxylate; L-2-Aminoadipate 6-semialdehyde; N6-Acetyl-LL-2,6-diaminoheptanedioate; N-Succinyl-LL-2,6-diaminoheptanedioate; N-Succinyl-2-L-amino-6-oxoheptanedioate; UDP-N-acetylmuramoyl-L-alanyl-gamma-D-glutamyl-meso-2,6-diaminopimelate; UDP-N-acetylmuramoyl-L-alanyl-D-glutamyl-6-carboxy-L-lysyl-D-alanyl-D-alanine; alpha-Aminoadipoyl-S-acyl enzyme; N-Acetyl-L-2-amino-6-oxopimelate; L-2-Aminoadipate adenylate; Homoisocitrate; L-Pyrrolysine; LysW-gamma-L-alpha-aminoadipate; LysW-gamma-L-alpha-aminoadipyl 6-phosphate; LysW-gamma-L-alpha-aminoadipate 6-semialdehyde; LysW-gamma-L-lysine; (2S,4S)-4-Hydroxy-2,3,4,5-tetrahydrodipicolinate; (2R,3R)-3-Methylornithine; (2R,3R)-3-Methylornithinyl-N6-lysine; (2R,3R)-3-Methylglutamyl-5-semialdehyde-N6-lysine

This pathway is Lysine biosynthesis - Rhodobacter capsulatus.
KEGG pathway rcp00300
Class: Metabolism > Amino acid metabolism

Modules complete in this genome:
Lysine biosynthesis, succinyl-DAP pathway, aspartate => lysine (M00016)

Related pathways:
Glycolysis / Gluconeogenesis; Citrate cycle (TCA cycle); Alanine, aspartate and glutamate metabolism; Glycine, serine and threonine metabolism; Lysine degradation; Peptidoglycan biosynthesis; Pyruvate metabolism
